Organism: Bradyrhizobium forestalis. Proteins placed by automatic annotation (unreviewed entries).

Sub-pathway: FAD from FMN
Step 1 of 1: FAD synthase (EC 2.7.7.2); riboflavin kinase (EC 2.7.1.26). Genes: CVM73_33495 (A0A2M8QZJ9)
  FMN + ATP + H(+) = FAD + diphosphate [RHEA:17237]
  riboflavin + ATP = FMN + ADP + H(+) [RHEA:14357]

Pathway: FAD biosynthesis (cofactor biosynthesis) in Bradyrhizobium forestalis.
